L-phenylalanine degradation in Halomonas stenophila

Class: Amino-acid degradation. Proteins placed by automatic annotation (unreviewed entries).

Sub-pathway: acetoacetate and fumarate from L-phenylalanine
Step 1 of 6: phenylalanine 4-monooxygenase (EC 1.14.16.1). Genes: FHR97_000441 (A0A7W5EQW1)
  (6R)-L-erythro-5,6,7,8-tetrahydrobiopterin + L-phenylalanine + O2 = (4aS,6R)-4a-hydroxy-L-erythro-5,6,7,8-tetrahydrobiopterin + L-tyrosine [RHEA:20273]
Step 4 of 6: homogentisate 1,2-dioxygenase (EC 1.13.11.5). Genes: hmgA (FHR97_003639, A0A7W5EWR5)
  homogentisate + O2 = 4-maleylacetoacetate + H(+) [RHEA:15449]
